extended VTC2 cycle

Organism: Zea mays B73
Source: MaizeGDB_E2P2_B73 E2P2 pathway table (computationally predicted pathway/genome database)

Steps:
1. GDP-β-L-galactose + α-D-glucopyranose 1-phosphate => β-L-galactose 1-phosphate + GDP-α-D-glucose (EC 2.7.7.69; RXN4FS-13)
   enzyme: GDP-L-galactose/GDP-D-glucose: hexose 1-phosphate guanylyltransferase, encoded by Zm00001eb144410, Zm00001eb264880
   follows step 3
2. GDP-α-D-glucose => GDP-α-D-mannose (EC 5.1.3; RXN4FS-14)
   no enzyme is linked to this step in the database
3. GDP-α-D-mannose <=> GDP-β-L-galactose (EC 5.1.3.18; RXN-1882)
   enzyme: GDP-mannose 3,5-epimerase, encoded by Zm00001eb047980, Zm00001eb167750

Genes (4): Zm00001eb144410, Zm00001eb264880, Zm00001eb047980, Zm00001eb167750

Identifier: PWY4FS-13
Pathway class: Sugar Degradation
Linked pathways: β-L-galactose 1-phosphate -> L-ascorbate biosynthesis I (L-galactose pathway)
Evidence in the reference record: author statement, experimental
References: PMID 17485667, 17950389

Summary (from the reference record of this pathway):
Ascorbate (vitamin C) is an important antioxidant and an enzyme cofactor. Higher plants and higher animals (but not humans) can synthesize ascorbate. Plants provide the major dietary vitamin C source for humans. The plant ascorbate biosynthesis pathways have only been recently proposed. They differ from what was found in mammals. About the different routes of ascorbate biosynthesis in plants: The existence of alternative routes in plants and the contribution of each route to ascorbate biosynthesis in vivo have been under debate. Wheeler et al originally proposed a so called linear L-galactose pathway (see L-ascorbate biosynthesis I (L-galactose pathway)) that will require PMI (phosphomannose isomerase), PMM (phosphomannomutase) and VTC1 (GDP-D-mannose pyrophosphorylase) among the others [PMID 9620799]. The failure of detecting PMI activity in many plants in the past has prompted the search for alternative routes and the subsequent proposal of the L-gulose pathway (see L-ascorbate biosynthesis II (L-gulose pathway)) [PMID 12954627], VTC2 cycle (see VTC2 cycle) [PMID 17485667], and extended VTC2 cycle (depicted here) [PMID 17950389]. However, the recent detection of PMI activity in Arabidopsis, the lower ascorbate contents observed in a PMI silencing line of tobacco, and conversely the higher ascorbate contents obtained in a PMI over-expressing line, and the lower ascorbate levels in the Arabidopsis VTC1 mutants all argue in favor of the linear L-galactose pathway (reviewed in [PMID 18824398]). Another controversial is on VTC2/VTC5. Two activities of VTC2 have been reported, GDP-L-galactose phosphorylase and GDP-L-galactose: hexose-1-P guanylyltransferase. One study suggested the major activity of VTC2 being the guanylyltransferase activity [PMID 17485667], whereas another study suggested phosphorylase being the major activity of VTC2 [PMID 17462988]. The guanylyltransferase activity is critical for the VTC2 cycle and the extended VTC2 cycle. Nonetheless, both activities lead to the formation of L-galactose-1-P, an intermediate in the L-galactose pathway. Arabidopsis double mutants of VTC2/VTC5 are seedling lethal, which can be rescued by supplementation with L-galactose [PMID 17877701]. It demonstrates that the L-galactose pathway is a critical source of ascorbate, at least in Arabidopsis. The extended VTC2 cycle, includes an extra yet unidentified enzyme in comparison with the VTC2 cycle. The putative GDP-D-mannose 2"-epimerase catalyzes the reversible conversion of GDP-D-glucose to GDP-D-mannose. GDP-D-glucose, that can be formed by VTC2, strongly inhibits the GDP-D-mannose 3",5"-epimerase, another enzyme in the VTC2 cycle. Thus, the conversion of the "toxic" GDP-D-glucose by the extended VTC2 cycle puts the pathway in favor over the original VTC2 cycle (reviewed in [PMID 17950389]). In addition, the extended VTC2 cycle can make direct use of D-glucose-1-P which is derived from photosynthesis. The intermediate GDP-sugars in ascorbate biosynthesis are also substrates for cell wall polysaccharides and protein glycosylation.
